Fatty acid biosynthesis in Luteimonas deserti

Class: Lipid metabolism. Proteins placed by automatic annotation (unreviewed entries).

Member: enoyl-[acyl-carrier-protein] reductase (NADH) (EC 1.3.1.9); trans-2-enoyl-CoA reductase (NAD(+)) (EC 1.3.1.44). Genes: fabV (H0E82_14080, A0A7Z0TZE6)
  a 2,3-saturated acyl-[ACP] + NAD(+) = a (2E)-enoyl-[ACP] + NADH + H(+) [RHEA:10240]
  a 2,3-saturated acyl-CoA + NAD(+) = a (2E)-enoyl-CoA + NADH + H(+) [RHEA:18177]
Member: beta-ketoacyl-[acyl-carrier-protein] synthase III (EC 2.3.1.180). Genes: fabH (H0E82_14890, A0A7Z0QVA7)
  malonyl-[ACP] + acetyl-CoA + H(+) = 3-oxobutanoyl-[ACP] + CO2 + CoA [RHEA:12080]
Member: 3-oxoacyl-[acyl-carrier-protein] reductase (EC 1.1.1.100). Genes: fabG (H0E82_14905, A0A7Z0TVM9)
  a (3R)-hydroxyacyl-[ACP] + NADP(+) = a 3-oxoacyl-[ACP] + NADPH + H(+) [RHEA:17397]
Member: beta-ketoacyl-[acyl-carrier-protein] synthase I (EC 2.3.1.41); beta-ketoacyl-[acyl-carrier-protein] synthase II (EC 2.3.1.179). Genes: fabF (H0E82_14915, A0A7Z0U166)
  a fatty acyl-[ACP] + malonyl-[ACP] + H(+) = a 3-oxoacyl-[ACP] + holo-[ACP] + CO2 [RHEA:22836]
  (9Z)-hexadecenoyl-[ACP] + malonyl-[ACP] + H(+) = 3-oxo-(11Z)-octadecenoyl-[ACP] + holo-[ACP] + CO2 [RHEA:55040]
Other members. Genes: H0E82_00180 (A0A7Z0QQJ2), H0E82_05090 (A0A7Z0QSE3), acpP (H0E82_14910, A0A7Z0U027)
